Type V secretion system in Magnetospirillum magneticum AMB-1

Genome GCF_000009985.1 (Alphaproteobacteria); 3 of 4 orthologous groups present.

- FhaC, Two-partner (type Vb) secretion system  protein, HlyB/FhaC/ShlB/HecB family (COG2831): AMB_RS19085 (WP_148207494.1, 177 aa), AMB_RS19090 (WP_148207495.1, 550 aa)
- TamB, Autotransporter translocation and assembly protein TamB (COG2911): AMB_RS09055 (WP_231849031.1, 876 aa)
- Hia, Type Vc autotransporter adhesin, Ata/Hia family (COG5295): AMB_RS19190 (WP_043745284.1, 4389 aa)
Not found in this genome: EstA (COG5571)
